TRBV29-1: predicted functional interactions
Reactome functional interaction network. Organism: Homo sapiens.

TRBV29-1 has a predicted functional interaction (classifier score) with BTLA (0.90), CD2 (0.95), CD3D (0.90), CD3E (0.90), CD3G (0.90), CD40LG (0.89), CD8A (0.92), CRTAM (0.91), FCRL3 (0.90), IL12RB1 (0.93), ITK (0.89), LAX1 (0.91), LCK (0.90), PTPRC (0.94), SH2D1A (0.89), SIT1 (0.92), SLAMF1 (0.90), SLAMF6 (0.94), THEMIS (0.91), TRAC (0.95), TRAV12-1 (0.95), TRAV12-2 (0.96), TRAV12-3 (0.90), TRAV13-1 (0.96), TRAV13-2 (0.92), TRAV14DV4 (0.88), TRAV17 (0.91), TRAV2 (0.91), TRAV21 (0.88), TRAV3 (0.95), TRAV5 (0.90), TRAV8-2 (0.91), TRAV8-3 (0.92), TRAV8-4 (0.93), TRAV8-6 (0.93), TRAV9-2 (0.90), TRBC1 (0.95), TRBC2 (0.94), TRBV10-3 (0.90), TRBV11-2 (0.91), TRBV18 (0.92), TRBV19 (0.96), TRBV2 (0.95), TRBV20-1 (0.96), TRBV24-1 (0.89), TRBV27 (0.90), TRBV28 (0.96), TRBV3-1 (0.93), TRBV4-1 (0.91), TRBV5-1 (0.96), TRBV5-4 (0.88), TRBV5-6 (0.89), TRBV6-1 (0.90), TRBV6-5 (0.90), TRBV6-6 (0.92), TRBV7-6 (0.89), TRBV7-9 (0.93), TRBV9 (0.95).